Heme O biosynthesis in Leucothrix pacifica

Class: Porphyrin-containing compound metabolism. Proteins placed by automatic annotation (unreviewed entries).

Sub-pathway: heme O from protoheme
Step 1 of 1: heme o synthase (EC 2.5.1.141). Genes: cyoE (DKW60_07100, A0A317CLU8)
  heme b + (2E,6E)-farnesyl diphosphate + H2O = Fe(II)-heme o + diphosphate [RHEA:28070]
